One subsystem of AGORA2 Yersinia rohdei ATCC 43380, a genome-scale metabolic model of Yersinia rohdei ATCC 43380, version 2.01: 14 reactions and 13 genes.

reaction | equation | compartment | EC | gene rule | PMID
Fucokinase | ATP + L-fucose -> ADP + L-Fucose 1-phosphate + H+ | cytosol | 2.7.1.52 | g.2092.peg.1855 | -
Hexokinase (D-Mannose:ATP) | ATP + D-Mannose -> ADP + H+ + D-Mannose 6-phosphate | cytosol | 2.7.1.1, 2.7.1.7 | - | -
Mannose-6-Phosphate Isomerase | D-Mannose 6-phosphate <-> D-Fructose 6-phosphate | cytosol | 5.3.1.8 | g.2092.peg.2743 | -
mannitol-1-phosphate 5-dehydrogenase | D-Mannitol 1-phosphate + NAD+ <-> D-Fructose 6-phosphate + H+ + NADH | cytosol | 1.1.1.17 | g.2092.peg.3914 or g.2092.peg.3914 | -
sorbitol-6-phosphate dehydrogenase | NAD+ + D-Sorbitol 6-phosphate <-> D-Fructose 6-phosphate + H+ + NADH | cytosol | 1.1.1.140 | g.2092.peg.2400 or g.2092.peg.2400 | -
Phosphomannomutase | D-Mannose 1-phosphate <-> D-Mannose 6-phosphate | cytosol | 5.4.2.8 | g.2092.peg.3452 | -
Mannose-1-Phosphate Guanylyltransferase (GDP) | GDP + H+ + D-Mannose 1-phosphate -> GDP-alpha-D-mannose(2-) + phosphate | cytosol | 2.7.7.22 | g.2092.peg.3160 or g.2092.peg.3160 | -
GDP-D-Mannose Dehydratase | GDP-alpha-D-mannose(2-) -> GDP-4-dehydro-6-deoxy-alpha-D-mannose(2-) + H2O | cytosol | 4.2.1.47 | g.2092.peg.3882 | -
Alpha-galactosidase (EC 3.2.1.22) | H2O + mannotriose (beta-1,4) <-> D-Galactose + Melibiose | cytosol | 3.2.1.22 | g.2092.peg.3829 | -
xylose isomerase | D-glucose <-> D-Fructose | cytosol | 5.3.1.5 | g.2092.peg.3139 or g.2092.peg.2306 | -
Hexokinase (D-Fructose:ATP) | ATP + D-Fructose -> ADP + D-Fructose 6-phosphate + H+ | cytosol | 2.7.1.1, 2.7.1.4 | - | -
Ketohexokinase | ATP + D-Fructose -> ADP + D-Fructose 1-phosphate + H+ | cytosol | 2.7.1.3 | g.2092.peg.2673 | -
D-Fructose 1-Phosphate D-Glyceraldehyde-3-Phosphate-Lyase | D-Fructose 1-phosphate <-> Dihydroxyacetone phosphate + D-Glyceraldehyde | cytosol | 4.1.2.13 | g.2092.peg.2553 | -
Triokinase | ATP + D-Glyceraldehyde -> ADP + Glyceraldehyde 3-phosphate + H+ | cytosol | 2.7.1.28 | g.2092.peg.3392 | -

Subsystem: Fructose and mannose metabolism